EMBL GEMs Sphingomonas dokdonensis DSM 21029: Glycine, serine, alanine, and threonine metabolism
Organism: Sphingomonas dokdonensis DSM 21029
4 reactions and 4 genes.
The model file names no subsystems; reactions are grouped by the subsystem or pathway that their identifiers have in BiGG, VMH, KEGG or MetaCyc, so a group may be only a fragment of its pathway.

- L-2-Amino-3-oxobutanoate + CoA => Acetyl-CoA + Glycine in the cytosol. Glycine C acetyltransferase  irreversible (EC 2.3.1.37), encoded by WP_088365755.1.
- L-Homoserine + NAD+ <=> L-Aspartate 4-semialdehyde + H+ + NADH in the cytosol. HSDx (EC 1.1.1.3), encoded by WP_088366472.1.
- L-Allo-threonine => Acetaldehyde + Glycine in the cytosol. L-allo-Threonine Aldolase (EC 4.1.2.5), encoded by WP_088367227.1 or WP_088368446.1.
- L-Threonine => Acetaldehyde + Glycine in the cytosol. Threonine aldolase (EC 4.1.2.5), encoded by WP_088367227.1 or WP_088368446.1.

Genes: WP_088365755.1, WP_088366472.1, WP_088367227.1, WP_088368446.1